FMN biosynthesis in Gemmatimonas phototrophica

Class: Cofactor biosynthesis. Proteins placed by automatic annotation (unreviewed entries).

Sub-pathway: FMN from riboflavin (ATP route)
Step 1 of 1: riboflavin kinase (EC 2.7.1.26); FAD synthase (EC 2.7.7.2). Genes: GEMMAAP_08465 (A0A143BJT3)
  riboflavin + ATP = FMN + ADP + H(+) [RHEA:14357]
  FMN + ATP + H(+) = FAD + diphosphate [RHEA:17237]
